myo-, chiro- and scyllo-inositol degradation in Saccharina japonica
Subsystem of sjapgem S.japonica carotenoid curated, a genome-scale metabolic model of Saccharina japonica. It holds 3 reactions and 5 genes.

1. myo-inositol 2-dehydrogenase
   myo-inositol + NAD+ <-> scyllo-inosose + NADH + H+  (cytosol)
   Genes: (SJ14768) or (SJ09024) or (SJ04575) or (SJ21896)

2. scyllo-inositol 2-dehydrogenase (NAD+)
   scyllo-inositol + NAD+ <-> NADH + scyllo-inosose + H+  (cytosol)
   Genes: SJ20535

3. 1D-chiro-inositol 1-dehydrogenase
   1D-chiro-inositol + NAD+ <-> 1-keto-D-chiro-inositol + H+ + NADH  (cytosol)
   Genes: (SJ04575) or (SJ09024) or (SJ14768) or (SJ21896)